# Photosynthesis > photophosphorylation > photosystem II > photosynthetic acclimation > thylakoid grana stacking

Organism: Digitaria exilis
Source: MapMan bin assignment (PLAZA 5.0)

Photosynthesis > photophosphorylation > photosystem II > photosynthetic acclimation > thylakoid grana stacking > regulatory factor (RIQ) (4):
- Dexi5A01G0018400
- Dexi5B01G0018670
- Dexi3B01G0034860
- Dexi3A01G0033410

Photosynthesis > photophosphorylation > photosystem II > photosynthetic acclimation > thylakoid grana stacking > regulatory factor (CURT) (18):
- Dexi2A01G0020080
- Dexi9B01G0029240
- Dexi6A01G0014130
- Dexi5B01G0027890
- Dexi5A01G0027700
- Dexi2A01G0026210
- Dexi4A01G0008260
- Dexi1B01G0025240
- Dexi9A01G0030340
- Dexi4A01G0010840
- Dexi1A01G0028470
- Dexi4B01G0008620
- Dexi1A01G0026420
- Dexi6B01G0012450
- Dexi1B01G0026960
- Dexi4B01G0011130
- Dexi2B01G0024840
- Dexi2B01G0018880

Identifier: 1.1.1.5.4
Parent bin: Photosynthesis > photophosphorylation > photosystem II > photosynthetic acclimation
Child terms with annotated genes: Photosynthesis > photophosphorylation > photosystem II > photosynthetic acclimation > thylakoid grana stacking > regulatory factor (RIQ) (4); Photosynthesis > photophosphorylation > photosystem II > photosynthetic acclimation > thylakoid grana stacking > regulatory factor (CURT) (18)
